16bestgem Ascophyllum nodosum MALE: coenzyme A biosynthesis II (eukaryotic)
Organism: Ascophyllum nodosum
4 reactions and 11 genes.

1. (R)-4'-Phosphopantothenate:L-cysteine ligase (RXN66-555)
   L-cysteine + (R)-4'-phosphopantothenate + ATP → H+ + diphosphate + (R)-4'-phosphopantothenoyl-L-cysteine + AMP  (cytosol)
   Genes: A_nodosum_M_contig122_19_1

2. N-[(R)-4'-Phosphopantothenoyl]-L-cysteine carboxy-lyase (P-PANTOCYSDECARB-RXN)
   H+ + (R)-4'-phosphopantothenoyl-L-cysteine → 4'-phosphopantetheine + CO2  (cytosol)
   Genes: (A_nodosum_M_contig821_30_2) or (A_nodosum_M_contig52_14_2) or (A_nodosum_M_contig1962_4_2) or (A_nodosum_M_contig1263_2_1) or (A_nodosum_M_contig1046_11_1) or (A_nodosum_M_contig1306_39_1)

3. ATP:pantetheine-4'-phosphate adenylyltransferase (PANTEPADENYLYLTRAN-RXN)
   H+ + 4'-phosphopantetheine + ATP → 3'-dephospho-CoA + diphosphate  (cytosol)
   Genes: (A_nodosum_M_contig93_16_1) or (A_nodosum_M_contig35_12_1) or (A_nodosum_M_contig36_30_1)

4. ATP:dephospho-CoA 3'-phosphotransferase (DEPHOSPHOCOAKIN-RXN)
   3'-dephospho-CoA + ATP → CoA + ADP + H+  (cytosol)
   Genes: (A_nodosum_M_contig36_30_1) or (A_nodosum_M_contig35_12_1) or (A_nodosum_M_contig413_31_2)

Genes: A_nodosum_M_contig36_30_1, A_nodosum_M_contig35_12_1, A_nodosum_M_contig413_31_2, A_nodosum_M_contig821_30_2, A_nodosum_M_contig52_14_2, A_nodosum_M_contig1962_4_2, A_nodosum_M_contig1263_2_1, A_nodosum_M_contig1046_11_1, A_nodosum_M_contig1306_39_1, A_nodosum_M_contig93_16_1, A_nodosum_M_contig122_19_1